Transport, Outer Membrane in Thiohalomonas denitrificans HLD2
Subsystem of EMBL GEMs Thiohalomonas denitrificans HLD2, a genome-scale metabolic model of Thiohalomonas denitrificans HLD2. It holds 13 reactions and 8 genes.
The model file names no subsystems; reactions are grouped by the subsystem or pathway that their identifiers have in BiGG, VMH, KEGG or MetaCyc, so a group may be only a fragment of its pathway.

reaction | equation | compartment | EC | gene rule | PMID
3-methylbutanoic acid transport via diffusion (extracellular to periplasm) | 3-Methylbutanoic acid [extracellular space] <-> 3-Methylbutanoic acid [periplasm] | several | - | WP_092993023.1 or WP_092994957.1 | -
Arsenate transporter (extracellular to periplasm) | Arsenate [extracellular space] <-> Arsenate [periplasm] | several | - | WP_092993023.1 or WP_092994957.1 | -
CHOLS LPAREN ex RPAREN | Choline sulfate [extracellular space] <-> Choline sulfate [periplasm] | several | - | WP_092995569.1 | -
Fe-enterobactin transport via ton system (extracellular) | Fe-enterobactin [extracellular space] + H+ [periplasm] -> H+ [cytosol] + Fe-enterobactin [periplasm] | several | - | - | -
Ferrioxamine B fe transport via diffusion extracellular to periplasm | Ferrioxamine-B-fe [extracellular space] <-> Ferrioxamine-B-fe [periplasm] | several | - | - | -
Guanine transport via diffusion (extracellular to periplasm) | Guanine [extracellular space] <-> Guanine [periplasm] | several | - | WP_092993023.1 or WP_092994957.1 | -
Isobutyrate transport via diffusion (extracellular to periplasm) | Isobutyrate [extracellular space] <-> Isobutyrate [periplasm] | several | - | WP_092993023.1 or WP_092994957.1 | -
KDO(2)-lipid IV A transport via vector (periplasm to extracellular) | KDO(2)-lipid IV(A) [periplasm] -> KDO(2)-lipid IV(A) [extracellular space] | several | - | - | -
Toluene  outer membrane porin transport | Toluene [extracellular space] <-> Toluene [periplasm] | several | - | WP_092991442.1 or WP_092993023.1 or WP_092994957.1 | -
Novobiocin transport via diffusion (extracellular to periplasm) | Novobiocin [extracellular space] <-> Novobiocin [periplasm] | several | - | none (spontaneous) | -
Novobiocin transport via TolC system | H+ [periplasm] + Novobiocin [periplasm] -> H+ [cytosol] + Novobiocin [extracellular space] | several | - | (WP_092992522.1 and WP_092992812.1 and WP_092999166.1) or (WP_092992522.1 and WP_092999164.1 and WP_092999166.1) | -
Rifampin transport via diffusion (extracellular to periplasm) | Rifampin [extracellular space] <-> Rifampin [periplasm] | several | - | none (spontaneous) | -
Rifampin transport via TolC system | H+ [periplasm] + Rifampin [periplasm] -> H+ [cytosol] + Rifampin [extracellular space] | several | - | (WP_092992522.1 and WP_092992812.1 and WP_092999166.1) or (WP_092992522.1 and WP_092999164.1 and WP_092999166.1) | -